Pathway: Sulfur metabolism - Eleftheria terrae
KEGG pathway etb00920
Organism: Eleftheria terrae (Prokaryotes > Bacteria > Betaproteobacteria > Eleftheria)
Genes are placed on KEGG's reference pathway by orthology. The organism may not use every step.
Class: Metabolism > Energy metabolism

Sulfur is an essential element for life and the metabolism of organic sulfur compounds plays an important role in the global sulfur cycle. Sulfur occurs in various oxidation states ranging from +6 in sulfate to -2 in sulfide (H2S). Sulfate reduction can occur in both an energy consuming assimilatory pathway and an energy producing dissimilatory pathway. The assimilatory pathway, which is found in a wide range of organisms, produces reduced sulfur compounds for the biosynthesis of S-containing amino acids and does not lead to direct excretion of sulfide. In the dissimilatory pathway, which is restricted to obligatory anaerobic bacterial and archaeal lineages, sulfate (or sulfur) is the terminal electron acceptor of the respiratory chain producing large quantities of inorganic sulfide. Both pathways start from the activation of sulfate by reaction with ATP to form adenylyl sulfate (APS). In the assimilatory pathway APS is converted to 3'-phosphoadenylyl sulfate (PAPS) and then reduced to sulfite, and sulfite is further reduced to sulfide by the assimilatory sulfite reductase. In the dissimilatory pathway APS is directly reduced to sulfite, and sulfite is further reduced to sulfide by the dissimilatory sulfite reductase. The capacity for oxidation of sulfur is quite widespread among bacteria and archaea, comprising phototrophs and chemolithoautotrophs. The SOX (sulfur-oxidation) system is a well-known sulfur oxidation pathway and is found in both photosynthetic and non-photosynthetic sulfur-oxidizing bacteria. Green sulfur bacteria and purple sulfur bacteria carry out anoxygenic photosynthesis with reduced sulfur compounds such as sulfide and elemental sulfur, as well as thiosulfate (in some species with the SOX system), as the electron donor for photoautotrophic growth. In some chemolithoautotrophic sulfur oxidizers (such as Thiobacillus denitrificans), it has been suggested that dissimilatory sulfur reduction enzymes operate in the reverse direction, forming a sulfur oxidation pathway from sulfite to APS and then to sulfate.

Cysteine biosynthesis, serine => cysteine (module M00021, complete in this genome):
Step 1: L-Serine => O-Acetyl-L-serine. L-Serine + Acetyl-CoA <=> O-Acetyl-L-serine + CoA (R00586, EC 2.3.1.30). Catalysed by serine O-acetyltransferase: N7L95_05860, cysE (N7L95_06235).
Step 2: O-Acetyl-L-serine + Hydrogen sulfide => L-Cysteine. O-Acetyl-L-serine + Hydrogen sulfide <=> L-Cysteine + Acetate (R00897, EC 2.5.1.47). Catalysed by cysteine synthase: cysK (N7L95_02915).

Dimethylsulfoniopropionate (DMSP) degradation, demethylation pathway, DMSP => methanethiol (module M00990, partly present):
Step 1: S,S-Dimethyl-beta-propiothetin => 3-(Methylthio)propanoate. Reaction R10333. No gene is listed for this step.
Step 2: 3-(Methylthio)propanoate => 3-(Methylthio)propanoyl-CoA. ATP + 3-(Methylthio)propanoate + CoA <=> AMP + Diphosphate + 3-(Methylthio)propanoyl-CoA (R10820, EC 6.2.1.44). Catalysed by 3-(methylthio)propionyl---CoA ligase: N7L95_02375.
Step 3: 3-(Methylthio)propanoyl-CoA => 3-(Methylthio)acryloyl-CoA. 3-(Methylthio)propanoyl-CoA + Acceptor <=> 3-(Methylthio)acryloyl-CoA + Reduced acceptor (R11130, EC 1.3.99.41). Catalysed by 3-(methylsulfanyl)propanoyl-CoA dehydrogenase: N7L95_09865, N7L95_24065.
Step 4: 3-(Methylthio)acryloyl-CoA => Methanethiol + Acetaldehyde. Reaction R10936. No gene is listed for this step.

Further reactions:
* Sulfate <=> Adenylyl sulfate. ATP + Sulfate <=> Diphosphate + Adenylyl sulfate (R00529, EC 2.7.7.4). Catalysed by sulfate adenylyltransferase subunit 1: N7L95_05475; sulfate adenylyltransferase subunit 2: cysD (N7L95_05470).
* 3'-Phosphoadenylyl sulfate => Sulfite. Thioredoxin + 3'-Phosphoadenylyl sulfate <=> Thioredoxin disulfide + Sulfite + Adenosine 3',5'-bisphosphate (R02021, EC 1.8.4.8). Catalysed by phosphoadenosine phosphosulfate reductase: N7L95_05465.
* Sulfite <=> Hydrogen sulfide. Hydrogen sulfide + 3 NADP+ + 3 H2O <=> Sulfite + 3 NADPH + 3 H+ (R00858, EC 1.8.1.2). Catalysed by sulfite reductase (NADPH) hemoprotein beta-component: N7L95_05455.
* Sulfite => Sulfate. Sulfite + Oxygen + H2O <=> Sulfate + Hydrogen peroxide (R00533, EC 1.8.3.1). Catalysed by sulfite oxidase: N7L95_01510.
* O-Succinyl-L-homoserine + Hydrogen sulfide => Succinate + L-Homocysteine. O-Succinyl-L-homoserine + Hydrogen sulfide <=> L-Homocysteine + Succinate (R01288, EC 2.5.1.-). Catalysed by O-succinylhomoserine sulfhydrylase: N7L95_22695.
* Hydrogen sulfide => Polysulfide. n Hydrogen sulfide + n Quinone <=> Polysulfide + n Hydroquinone (R10152, EC 1.8.5.4). Catalysed by sulfide:quinone oxidoreductase: N7L95_12050.
* Thiosulfate => Sulfite. Thiosulfate + Cyanide ion <=> Sulfite + Thiocyanate (R01931, EC 2.8.1.1). Catalysed by thiosulfate/3-mercaptopyruvate sulfurtransferase: N7L95_21750.
* L-Homoserine => O-Succinyl-L-homoserine. Succinyl-CoA + L-Homoserine <=> CoA + O-Succinyl-L-homoserine (R01777, EC 2.3.1.46). Catalysed by homoserine O-acetyltransferase/O-succinyltransferase: N7L95_14425.
* Alkanesulfonate => Sulfite. Alkanesulfonate + Reduced FMN + Oxygen <=> Aldehyde + FMN + Sulfite + H2O (R07210, EC 1.14.14.5). Catalysed by FMN reductase: N7L95_27895; alkanesulfonate monooxygenase: ssuD (N7L95_10125).
* Dimethyl sulfone => Methanesulfonic acid. Dimethyl sulfone + 2 Reduced FMN + 2 Oxygen <=> Methanesulfonic acid + Formaldehyde + 2 FMN + 2 H2O (R10203, EC 1.14.14.35). Catalysed by dimethylsulfone monooxygenase: sfnG (N7L95_27890).
* Methanesulfonic acid => Sulfite. Methanesulfonic acid + Reduced FMN + Oxygen <=> FMN + Sulfite + H2O + Formaldehyde (R10206, EC 1.14.14.34, 1.14.14.5). Catalysed by FMN reductase: N7L95_27895; alkanesulfonate monooxygenase: ssuD.

Other genes on the map:
* N7L95_09920: sulfate ABC transporter substrate-binding protein [K02048]
* N7L95_09925: sulfate ABC transporter substrate-binding protein [K23163]
* cysT (N7L95_09915): sulfate ABC transporter permease subunit CysT [K02046]
* cysW (N7L95_09910): sulfate ABC transporter permease subunit CysW [K02047]
* N7L95_09905: sulfate ABC transporter ATP-binding protein [K02045; EC 7.3.2.3]
* N7L95_04840: ABC transporter substrate-binding protein [K15553]
* N7L95_09975: ABC transporter substrate-binding protein [K15553]
* N7L95_10130: sulfonate ABC transporter substrate-binding protein [K15553]
* N7L95_10135: sulfonate ABC transporter substrate-binding protein [K15553]
* N7L95_09980: ABC transporter permease [K15554]
* ssuC (N7L95_10115): aliphatic sulfonate ABC transporter permease SsuC [K15554]
* N7L95_09985: ABC transporter ATP-binding protein [K15555; EC 7.6.2.14]
* N7L95_10110: ATP-binding cassette domain-containing protein [K15555; EC 7.6.2.14]

Modules complete in this genome:
* Cysteine biosynthesis, serine => cysteine (M00021)
